A KEGG organism pathway
Organism: Rhodococcus coprophilus (Prokaryotes > Bacteria > Actinomycetota > Rhodococcus)
The steps and any description are KEGG's general ones. This genome's genes are matched to them by orthology.

Reactions:
- D-Glucose 1-phosphate => dTDP-glucose. dTTP + D-Glucose 1-phosphate <=> Diphosphate + dTDP-glucose (R02328, EC 2.7.7.24). Catalysed by glucose-1-phosphate thymidylyltransferase: rmlA (NCTC10994_02447).
- dTDP-glucose => dTDP-4-oxo-6-deoxy-D-glucose. dTDP-glucose <=> dTDP-4-oxo-6-deoxy-D-glucose + H2O (R06513, EC 4.2.1.46). Catalysed by dTDP-glucose 4,6-dehydratase: rmlB (NCTC10994_02446).

Name of this pathway: Acarbose and validamycin biosynthesis - Rhodococcus coprophilus
KEGG pathway rcr00525
Class: Metabolism > Biosynthesis of other secondary metabolites
